EMBL GEMs Desulfacinum hydrothermale DSM 13146: Valine, leucine, and isoleucine metabolism
Organism: Desulfacinum hydrothermale DSM 13146
16 reactions and 16 genes.
The model file names no subsystems; reactions are grouped by the subsystem or pathway that their identifiers have in BiGG, VMH, KEGG or MetaCyc, so a group may be only a fragment of its pathway.

1. Acetolactate synthase, EC 2.2.1.6
   H+ + 2 Pyruvate → (S)-2-Acetolactate + CO2  (cytosol)
   Genes: WP_084055533.1 or (WP_084055778.1 and WP_084057655.1) or (WP_084057655.1 and WP_084057716.1)

2. Ketol-acid reductoisomerase (2,3-dihydroxy-3-methylbutanoate), EC 1.1.1.86
   (R)-2,3-Dihydroxy-3-methylbutanoate + Nicotinamide adenine dinucleotide phosphate ⇌ (S)-2-Acetolactate + H+ + Nicotinamide adenine dinucleotide phosphate - reduced  (cytosol)
   Genes: WP_084057656.1

3. Dihydroxy-acid dehydratase (2,3-dihydroxy-3-methylbutanoate), EC 4.2.1.9
   (R)-2,3-Dihydroxy-3-methylbutanoate → 3-Methyl-2-oxobutanoate + H2O  (cytosol)
   Genes: WP_084055683.1

4. 2-isopropylmalate synthase, EC 2.3.3.13
   3-Methyl-2-oxobutanoate + Acetyl-CoA + H2O → 3-Carboxy-3-hydroxy-4-methylpentanoate + Coenzyme A + H+  (cytosol)
   Genes: WP_084056961.1

5. 2-isopropylmalate hydratase, EC 4.2.1.33
   2-Isopropylmaleate + H2O ⇌ 3-Carboxy-3-hydroxy-4-methylpentanoate  (cytosol)
   Genes: WP_084057659.1 and WP_084057660.1

6. Valine transaminase, EC 2.6.1.6
   2-Oxoglutarate + L-Valine ⇌ 3-Methyl-2-oxobutanoate + L-Glutamate  (cytosol)
   Genes: WP_084056807.1 or WP_084058094.1 or WP_084058934.1

7. Isoleucine transaminase, EC 2.6.1.42
   2-Oxoglutarate + L-Isoleucine ⇌ (S)-3-Methyl-2-oxopentanoate + L-Glutamate  (cytosol)
   Genes: WP_084056807.1 or WP_084058934.1

8. Leucine transaminase, EC 2.6.1.67
   2-Oxoglutarate + L-Leucine ⇌ 4-Methyl-2-oxopentanoate + L-Glutamate  (cytosol)
   Genes: WP_084056807.1 or WP_084058094.1 or WP_084058934.1

9. L leucine dehydrogenase, EC 1.4.1.9
   H2O + L-Leucine + Nicotinamide adenine dinucleotide ⇌ 4-Methyl-2-oxopentanoate + H+ + Nicotinamide adenine dinucleotide - reduced + Ammonium  (cytosol)

10. 3-isopropylmalate dehydrogenase, EC 1.1.1.85
   3-Carboxy-2-hydroxy-4-methylpentanoate + Nicotinamide adenine dinucleotide → 3-Carboxy-4-methyl-2-oxopentanoate + H+ + Nicotinamide adenine dinucleotide - reduced  (cytosol)
   Genes: WP_084058965.1

11. 2-Oxo-4-methyl-3-carboxypentanoate decarboxylation, EC 1.1.1.85
   3-Carboxy-4-methyl-2-oxopentanoate + H+ → 4-Methyl-2-oxopentanoate + CO2  (cytosol)
   Genes: WP_084058965.1 (can also be spontaneous)

12. 3-isopropylmalate dehydratase, EC 4.2.1.33
   3-Carboxy-2-hydroxy-4-methylpentanoate ⇌ 2-Isopropylmaleate + H2O  (cytosol)
   Genes: WP_084057659.1 and WP_084057660.1

13. L-threonine deaminase, EC 4.3.1.19
   L-Threonine → 2-Oxobutanoate + Ammonium  (cytosol)
   Genes: WP_084055774.1 or WP_084058176.1 or WP_084058804.1

14. 2-aceto-2-hydroxybutanoate synthase, EC 2.2.1.6
   2-Oxobutanoate + H+ + Pyruvate → (S)-2-Aceto-2-hydroxybutanoate + CO2  (cytosol)
   Genes: (WP_084055778.1 and WP_084057655.1) or (WP_084057655.1 and WP_084057716.1)

15. Ketol-acid reductoisomerase (2-Acetolactate), EC 1.1.1.86
   (S)-2-Aceto-2-hydroxybutanoate + H+ + Nicotinamide adenine dinucleotide phosphate - reduced ⇌ (R)-2,3-Dihydroxy-3-methylpentanoate + Nicotinamide adenine dinucleotide phosphate  (cytosol)
   Genes: WP_084057656.1

16. Dihydroxy-acid dehydratase (2,3-dihydroxy-3-methylpentanoate), EC 4.2.1.9
   (R)-2,3-Dihydroxy-3-methylpentanoate → (S)-3-Methyl-2-oxopentanoate + H2O  (cytosol)
   Genes: WP_084055683.1

Genes: WP_084055778.1, WP_084057655.1, WP_084057716.1, WP_084055533.1, WP_084055683.1, WP_084056807.1, WP_084058934.1, WP_084058965.1, WP_084057659.1, WP_084057660.1, WP_084056961.1, WP_084057656.1, WP_084058094.1, WP_084055774.1, WP_084058176.1, WP_084058804.1